Organism: Sphingopyxis fribergensis. Proteins placed by automatic annotation (unreviewed entries).

Sub-pathway: L-seryl-tRNA(Sec) from L-serine and tRNA(Sec)
Step 1 of 1: serine--tRNA ligase (EC 6.1.1.11). Genes: serS (SKP52_05310, A0A0A7PDE4)
  tRNA(Ser) + L-serine + ATP = L-seryl-tRNA(Ser) + AMP + diphosphate + H(+) [RHEA:12292]
  tRNA(Sec) + L-serine + ATP = L-seryl-tRNA(Sec) + AMP + diphosphate + H(+) [RHEA:42580]

Pathway: selenocysteinyl-tRNA(Sec) biosynthesis (aminoacyl-trna biosynthesis) in Sphingopyxis fribergensis.
